Carbon fixation in photosynthetic organisms - Helicobacter mastomyrinus
KEGG pathway hmy00710
Organism: Helicobacter mastomyrinus (Prokaryotes > Bacteria > Campylobacterota > Helicobacter)
Projected from a reference pathway through KEGG orthologs, so not all of it need apply to this organism.
Only part of this genome's gene assignments is listed here.
Class: Metabolism > Energy metabolism

Reactions
  D-Glyceraldehyde 3-phosphate <=> Glycerone phosphate (R01015, EC 5.3.1.1). Catalysed by triosephosphate isomerase (TIM): V3I05_04935.
  D-Fructose 1,6-bisphosphate => D-Fructose 6-phosphate. D-Fructose 1,6-bisphosphate + H2O <=> D-Fructose 6-phosphate + Orthophosphate (R00762, EC 3.1.3.11). Catalysed by fructose-1,6-bisphosphatase I: V3I05_07010.
  D-Fructose 6-phosphate + D-Glyceraldehyde 3-phosphate <=> D-Erythrose 4-phosphate + D-Xylulose 5-phosphate (R01067, EC 2.2.1.1). Catalysed by transketolase: tkt (V3I05_01320).
  Sedoheptulose 7-phosphate + D-Glyceraldehyde 3-phosphate <=> D-Ribose 5-phosphate + D-Xylulose 5-phosphate (R01641, EC 2.2.1.1). Catalysed by transketolase: tkt.
  D-Ribose 5-phosphate <=> D-Ribulose 5-phosphate (R01056, EC 5.3.1.6). Catalysed by ribose 5-phosphate isomerase B: rpiB (V3I05_09075).
  D-Xylulose 5-phosphate => D-Ribulose 5-phosphate. D-Ribulose 5-phosphate <=> D-Xylulose 5-phosphate (R01529, EC 5.1.3.1). Catalysed by ribulose-phosphate 3-epimerase: rpe (V3I05_07020).
  Phosphoenolpyruvate => Oxaloacetate. Orthophosphate + Oxaloacetate <=> H2O + Phosphoenolpyruvate + CO2 (R00345, EC 4.1.1.31). Catalysed by phosphoenolpyruvate carboxylase: V3I05_05040.
